Glutathione metabolism in Stappia albiluteola

Class: Sulfur metabolism. Proteins placed by automatic annotation (unreviewed entries).

Member: glutathione gamma-glutamate hydrolase (EC 3.4.19.13); gamma-glutamyltransferase (EC 2.3.2.2). Genes: ggt (H2509_15540, A0A839AFW0)
  glutathione + H2O = L-cysteinylglycine + L-glutamate [RHEA:28807]
  an N-terminal (5-L-glutamyl)-[peptide] + an alpha-amino acid = 5-L-glutamyl amino acid + an N-terminal L-alpha-aminoacyl-[peptide] [RHEA:23904]
  an S-substituted glutathione + H2O = an S-substituted L-cysteinylglycine + L-glutamate [RHEA:59468]
Member: glutathione gamma-glutamate hydrolase (EC 3.4.19.13); gamma-glutamyltransferase (EC 2.3.2.2). Genes: ggt (H2509_16110, A0A839AHP2)
  an S-substituted glutathione + H2O = an S-substituted L-cysteinylglycine + L-glutamate [RHEA:59468]
  an N-terminal (5-L-glutamyl)-[peptide] + an alpha-amino acid = 5-L-glutamyl amino acid + an N-terminal L-alpha-aminoacyl-[peptide] [RHEA:23904]
  glutathione + H2O = L-cysteinylglycine + L-glutamate [RHEA:28807]
